A KEGG organism pathway
Organism: Erythrobacter mangrovi (Prokaryotes > Bacteria > Alphaproteobacteria > Erythrobacter)
Genes are placed on KEGG's reference pathway by orthology. The organism may not use every step.

Reaction sequence 1:
Step 1: D-Glucose 1-phosphate => dTDP-glucose. dTTP + D-Glucose 1-phosphate <=> Diphosphate + dTDP-glucose (R02328, EC 2.7.7.24). Catalysed by glucose-1-phosphate thymidylyltransferase: rfbA (HQR01_13570).
Step 2: dTDP-glucose => dTDP-4-oxo-6-deoxy-D-glucose. dTDP-glucose <=> dTDP-4-oxo-6-deoxy-D-glucose + H2O (R06513, EC 4.2.1.46). Catalysed by dTDP-glucose 4,6-dehydratase: rfbB (HQR01_13585).
Step 3: dTDP-4-oxo-6-deoxy-D-glucose <=> dTDP-4-dehydro-beta-L-rhamnose (R06514, EC 5.1.3.13). Catalysed by dTDP-4-dehydrorhamnose 3,5-epimerase: rfbC (HQR01_13575).
Step 4: dTDP-4-dehydro-beta-L-rhamnose => dTDP-L-rhamnose. dTDP-L-rhamnose + NADP+ <=> dTDP-4-dehydro-beta-L-rhamnose + NADPH + H+ (R02777, EC 1.1.1.133). Catalysed by dTDP-4-dehydrorhamnose reductase: rfbD (HQR01_13580).

Reaction sequence 2:
Step 1: GDP-mannose => GDP-4-dehydro-6-deoxy-D-mannose. GDP-mannose <=> GDP-4-dehydro-6-deoxy-D-mannose + H2O (R00888, EC 4.2.1.47). Catalysed by GDPmannose 4,6-dehydratase: gmd (HQR01_05980).
Step 2: GDP-4-dehydro-6-deoxy-D-mannose => GDP-L-fucose. GDP-L-fucose + NADP+ <=> GDP-4-dehydro-6-deoxy-D-mannose + NADPH + H+ (R05692, EC 1.1.1.271). Catalysed by GDP-L-fucose synthase: HQR01_05975.

Further reactions:
- UDP-glucose => UDP-glucuronate. UDP-glucose + H2O + 2 NAD+ <=> UDP-glucuronate + 2 NADH + 2 H+ (R00286, EC 1.1.1.22). Catalysed by UDPglucose 6-dehydrogenase: HQR01_11075.
- UDP-N-acetyl-alpha-D-glucosamine <=> UDP-N-acetyl-D-mannosamine (R00420, EC 5.1.3.14). Catalysed by UDP-N-acetylglucosamine 2-epimerase (non-hydrolysing): wecB (HQR01_05930).
- D-Mannose 1-phosphate <=> GDP-mannose. GTP + D-Mannose 1-phosphate <=> Diphosphate + GDP-mannose (R00885, EC 2.7.7.13). Catalysed by mannose-1-phosphate guanylyltransferase: HQR01_13595.
- D-Glucose 1-phosphate <=> UDP-glucose. UTP + D-Glucose 1-phosphate <=> Diphosphate + UDP-glucose (R00289, EC 2.7.7.9). Catalysed by UTP--glucose-1-phosphate uridylyltransferase: HQR01_05030.
- N-Acetyl-alpha-D-glucosamine 1-phosphate => UDP-N-acetyl-alpha-D-glucosamine. UTP + N-Acetyl-alpha-D-glucosamine 1-phosphate <=> Diphosphate + UDP-N-acetyl-alpha-D-glucosamine (R00416, EC 2.7.7.23). Catalysed by bifunctional UDP-N-acetylglucosamine pyrophosphorylase / glucosamine-1-phosphate N-acetyltransferase: glmU (HQR01_02445).

Other genes on the map:
- galE (HQR01_13885): UDP-glucose 4-epimerase GalE [K01784; EC 5.1.3.2]
- HQR01_11070: GDP-mannose 4,6-dehydratase [K08679; EC 5.1.3.6]
- HQR01_13600: class I mannose-6-phosphate isomerase [K01809; EC 5.3.1.8]
- HQR01_06230: phosphomannomutase/phosphoglucomutase [K01840; EC 5.4.2.8]

Compounds on the reference map, across all species:
UDP-glucose; UDP-N-acetyl-alpha-D-glucosamine; UDP-alpha-D-galactose; D-Fructose 6-phosphate; GDP-mannose; D-Glucose 1-phosphate; CMP-N-acetylneuraminate; UDP-glucuronate; UDP-N-acetyl-D-galactosamine; N-Acetylneuraminate; D-Mannose 6-phosphate; GDP-L-fucose; CDP-glucose; UDP-D-galacturonate; D-Mannose 1-phosphate; N-Acetyl-D-mannosamine; dTDP-4-dehydro-beta-L-rhamnose; dTDP-glucose; UDP-N-acetyl-D-mannosamine; CDP-4-dehydro-6-deoxy-D-glucose; GDP-4-dehydro-6-deoxy-D-mannose; CDP-abequose; UDP-L-iduronate; GDP-6-deoxy-D-talose; GDP-6-deoxy-D-mannose; dTDP-6-deoxy-beta-L-talose; dTDP-L-rhamnose; CDP-3,6-dideoxy-D-glucose; CDP-3,6-dideoxy-D-mannose; UDP-alpha-D-galactofuranose; dTDP-4-amino-4,6-dideoxy-D-glucose; CDP-4-dehydro-3,6-dideoxy-D-glucose; dTDP-4-amino-4,6-dideoxy-D-galactose; N-Acetyl-alpha-D-glucosamine 1-phosphate; UDP-N-acetyl-2-amino-2-deoxy-D-glucuronate; UDP-2-acetamido-4-dehydro-2,6-dideoxyglucose; UDP-2-acetamido-4-amino-2,4,6-trideoxy-alpha-D-glucose; dTDP-4-acetamido-4,6-dideoxy-D-glucose; UDP-N-acetyl-D-mannosaminouronate; dTDP-D-fucose; dTDP-4-oxo-6-deoxy-D-glucose; dTDP-3-oxo-6-deoxy-D-glucose; dTDP-3-amino-3,6-dideoxy-D-glucose; UDP-N-acetyl-D-galactosaminuronic acid; CDP-4-dehydro-3,6-dideoxy-D-glucose epimer; CDP-ascarylose; UDP-2,3-diacetamido-2,3-dideoxy-alpha-D-glucuronate; UDP-2,3-diacetamido-2,3-dideoxy-alpha-D-mannuronate; UDP-2-acetamido-2,6-dideoxy-beta-L-arabino-hexos-4-ulose; dTDP-3-amino-3,6-dideoxy-alpha-D-galactopyranose; dTDP-3-dehydro-6-deoxy-alpha-D-galactopyranose; UDP-4-amino-4,6-dideoxy-N-acetyl-beta-L-altrosamine; UDP-2,4-bis(acetamido)-2,4,6-trideoxy-beta-L-altropyranose; 2,4-Bis(acetamido)-2,4,6-trideoxy-beta-L-altropyranose; Pseudaminic acid; CMP-pseudaminic acid; dTDP-3-acetamido-3,6-dideoxy-alpha-D-galactopyranose; UDP-2-acetamido-3-amino-2,3-dideoxy-alpha-D-glucuronate; UDP-2-acetamido-2-deoxy-alpha-D-ribo-hex-3-uluronate; dTDP-4-acetamido-4,6-dideoxy-alpha-D-galactose; GDP-4-dehydro-3,6-dideoxy-alpha-D-mannose; GDP-beta-L-colitose; GDP-4-amino-4,6-dideoxy-alpha-D-mannose; GDP-4-acetamido-4,6-dideoxy-alpha-D-mannose; dTDP-alpha-D-fucofuranose; UDP-2-acetamido-2,6-dideoxy-beta-L-talose; UDP-2-acetamido-2,6-dideoxy-beta-L-lyxo-4-hexulose; UDP-N-acetyl-beta-L-fucosamine; UDP-2-acetamido-2-deoxy-alpha-D-galacturonamide; UDP-2,3-dideoxy-2-acetamido-3-acetamidino-alpha-D-mannuronic acid; UDP-2-acetamido-4-(D-alanylamino)-2,4,6-trideoxy-alpha-D-glucopyranose; UDP-2-acetamido-4-(D-alanylamino)-2,4,6-trideoxy-alpha-D-mannopyranose; 2-Acetamido-4-(D-alanylamino)-2,4,6-trideoxy-D-mannopyranose; 5-N-Acetyl-7-N-(D-alanyl)-legionaminic acid; CMP-5-N-acetyl-7-N-(D-alanyl)-legionaminic acid; UDP-2,4-diacetamido-2,4,6-trideoxy-beta-L-idose; UDP-2,4-diacetamido-2,4,6-trideoxy-beta-L-gulose; 2,4-Diacetamido-2,4,6-trideoxy-beta-L-gulose; 5,7-Diacetamido-3,5,7,9-tetradeoxy-L-glycero-D-galacto-non-2-ulosonic acid; CMP-5,7-diacetamido-3,5,7,9-tetradeoxy-L-glycero-D-galacto-non-2-ulosonic acid; dTDP-3-acetamido-3,6-dideoxy-alpha-D-glucose; UDP-2-acetamido-2,6-dideoxy-beta-L-mannose; UDP-2-acetamido-2,6-dideoxy-beta-L-glucose; UDP-2-acetamido-2,6-dideoxy-alpha-D-galactose; UDP-2-acetamido-2,6-dideoxy-alpha-D-glucose; UDP-2,6-dideoxy-2-acetamidino-beta-L-galactose; UDP-4-amino-4,6-dideoxy-N-acetyl-beta-L-idosamine; GDP-N-formyl-alpha-D-perosamine; UDP-2-acetamido-4-amino-2,4,6-trideoxy-D-galactose; UDP-2-acetamido-2-deoxy-L-altruronic acid

This pathway is O-Antigen nucleotide sugar biosynthesis - Erythrobacter mangrovi.
KEGG pathway emv00541
Class: Metabolism > Glycan biosynthesis and metabolism

The O-antigen is a repetitive glycan polymer with a repeat unit of two to six sugar residues, and comprises the outermost and immunogenic domain of the lipopolysaccharide (map00540). Most of the sugar residues are derived from nucleotide sugars and the genes for their biosynthesis seem to be well conserved among Gram-negative bacterial species. They include UDP-sugars synthesized from Glc-1P via UDP-Glc or from GlcNAc-1P via UDP-GlcNAc, GDP-sugars synthesized from Fru-6P via GDP-Man, and dTDP-sugars and CDP-sugars synthesized from Glc-1P via dTDP-Glc and CDP-Glc, respectively. CMP-sugars are also synthesized from UDP-GlcNAc. The O-antigen nucleotide sugar biosynthesis genes often form gene clusters with glycosyltransferase genes and other processing genes such as for translocation and polymerization.

Modules complete in this genome:
- dTDP-L-Rha biosynthesis, Glc-1P => dTDP-L-Rha (M00793)
- GDP-L-Fuc biosynthesis, GDP-Man => GDP-L-Fuc (M01016)

Related pathways:
- Amino sugar and nucleotide sugar metabolism
